phaeogem Ectocarpus subulatus: 4-amino-2-methyl-5-diphosphomethylpyrimidine biosynthesis II
Organism: Ectocarpus subulatus
5 reactions and 16 genes.

- ATP + pyridoxine => H+ + ADP + pyridoxine 5'-phosphate in the cytosol. ATP:pyridoxal 5'-phosphotransferase, encoded by EsuBft1421_3.
- dioxygen + pyridoxine 5'-phosphate => hydrogen peroxide + pyridoxal 5'-phosphate in the cytosol. pyridoxamine-phosphate oxidase, encoded by (EsuBft545_16) or (EsuBft70_12) or (EsuBft217_37) or (EsuBft466_4) or (EsuBft2444_3) or (EsuBft70_12 and EsuBft217_37) or (EsuBft526_2) or (EsuBft431_23) or (EsuBft545_17) or (EsuBft2444_4).
- NADP+ + pyridoxine <=> H+ + NADPH + pyridoxal in the cytosol. Pyridoxine:NADP+ 4-oxidoreductase, encoded by (EsuBft115_22) or (EsuBft451_11).
- pyridoxal + ATP => pyridoxal 5'-phosphate + H+ + ADP in the cytosol. ATP:pyridoxal 5'-phosphotransferase, encoded by EsuBft1421_3.
- 4-amino-2-methyl-5-(phosphooxymethyl)pyrimidine + ATP => 4-amino-2-methyl-5-(diphosphooxymethyl)pyrimidine + ADP in the cytosol. phosphomethylpyrimidine kinase, encoded by (EsuBft235_28) or (EsuBft153_16) or (EsuBft153_17) or (EsuBft153_18).

Genes: EsuBft1421_3, EsuBft545_16, EsuBft70_12, EsuBft217_37, EsuBft466_4, EsuBft2444_3, EsuBft526_2, EsuBft431_23, EsuBft545_17, EsuBft2444_4, EsuBft115_22, EsuBft451_11, EsuBft235_28, EsuBft153_16, EsuBft153_17, EsuBft153_18